Organism: Mus musculus (translated from human by orthology)
Evidence: text mining, prediction, high-throughput screens or automatic expansion of pathway diagrams; not curated as such by hand

Text-mined or predicted regulation:
Mafb (Transcription factor MafB) induces transcription of [this gene product] [GEREDB; PMID 16127159]
Spic (Transcription factor Spi-C) induces transcription of [this gene product] [GEREDB; PMID 16127159]
Transcription factors without a cited paper, each regulates transcription of [this gene product]: Ctcf, Egr1, Fos, Stat1 [PAZAR, DoRothEA confidence D]; Foxp1 [JASPAR, PAZAR, DoRothEA confidence C]

Target: Cd5l
Identifier: Q9QWK4
Protein name: CD5 antigen-like